LOC104803566 targets
Tarenaya hassleriana, PlantRegMap

Product: transcription factor bHLH66
Method: promoter motif matches that lie in conserved elements or pass the FunTFBS conservation filter

Targets with a functional binding site (FunTFBS) (76):
LOC104814376 LOC104825325 LOC104818046 LOC104809307 LOC104803575 LOC104817476 LOC104802629 LOC104824873 LOC104821025 LOC104816314 LOC104818853 LOC104814304 LOC104814565 LOC104821216 LOC104820299 LOC104820298 LOC104817470 LOC104809354 LOC104827328 LOC104815637 LOC104816650 LOC104813929 LOC104800177 LOC104806570 LOC104827642
LOC104815470 LOC104819013 LOC104825331 LOC104814375 LOC104806106 LOC104819916 LOC104811421 LOC104811620 LOC104822354 LOC104807247 LOC104806694 LOC104826101 LOC104799402 LOC104798540 LOC104818798 LOC104807036 LOC104812716 LOC104808842 LOC104807843 LOC104803767 LOC104806356 LOC104823637 LOC104805387 LOC104808841 LOC104824461
LOC104802858 LOC104806874 LOC104825174 LOC104806499 LOC104819350 LOC104812096 LOC104812890 LOC104826272 LOC104798539 LOC104818901 LOC104823722 LOC104804797 LOC104821464 LOC104807897 LOC104821071 LOC104813740 LOC104815080 LOC104802232 LOC104816313 LOC104818040 LOC104826990 LOC104824453 LOC104802127 LOC104808913 LOC104809074
LOC104818902

Targets with a motif in a conserved element (305):
LOC104798343 LOC104798463 LOC104798471 LOC104798583 LOC104799153 LOC104799192 LOC104799425 LOC104799546 LOC104799547 LOC104799702 LOC104799731 LOC104800009 LOC104800129 LOC104800217 LOC104800218 LOC104800228 LOC104800262 LOC104800595 LOC104800742 LOC104800813 LOC104801095 LOC104801163 LOC104801178 LOC104801263 LOC104801337
LOC104801393 LOC104801596 LOC104801793 LOC104802042 LOC104802129 LOC104802131 LOC104802166 LOC104802167 LOC104802257 LOC104802394 LOC104802471 LOC104802537 LOC104802600 LOC104802605 LOC104802833 LOC104802910 LOC104802933 LOC104802935 LOC104802973 LOC104802978 LOC104803006 LOC104803125 LOC104803168 LOC104803183 LOC104803214
LOC104803262 LOC104803633 LOC104803835 LOC104803929 LOC104804009 LOC104804176 LOC104804230 LOC104804251 LOC104804554 LOC104804816 LOC104804992 LOC104805155 LOC104805172 LOC104805233 LOC104805247 LOC104805312 LOC104805340 LOC104805390 LOC104805507 LOC104805530 LOC104805648 LOC104805680 LOC104805753 LOC104805781 LOC104805958
LOC104805983 LOC104806234 LOC104806306 LOC104806358 LOC104806390 LOC104806507 LOC104806526 LOC104806538 LOC104806552 LOC104806705 LOC104806920 LOC104806921 LOC104807061 LOC104807223 LOC104807526 LOC104807546 LOC104807552 LOC104807589 LOC104807649 LOC104807846 LOC104807886 LOC104808109 LOC104808198 LOC104808227 LOC104808344
LOC104808350 LOC104808529 LOC104808533 LOC104808605 LOC104808621 LOC104808897 LOC104809362 LOC104809380 LOC104809617 LOC104809618 LOC104809829 LOC104809830 LOC104809831 LOC104809832 LOC104810007 LOC104810068 LOC104810071 LOC104810279 LOC104810357 LOC104810375 LOC104810412 LOC104810502 LOC104810771 LOC104810952 LOC104810967
LOC104811220 LOC104811394 LOC104811427 LOC104811601 LOC104811691 LOC104811692 LOC104811733 LOC104811741 LOC104811745 LOC104812081 LOC104812311 LOC104812327 LOC104812329 LOC104812407 LOC104812439 LOC104812475 LOC104812588 LOC104812703 LOC104812818 LOC104812842 LOC104812845 LOC104812962 LOC104812966 LOC104813011 LOC104813138
LOC104813204 LOC104813309 LOC104813594 LOC104813596 LOC104813629 LOC104813751 LOC104813834 LOC104814077 LOC104814157 LOC104814527 LOC104814706 LOC104814832 LOC104814912 LOC104814933 LOC104814977 LOC104814978 LOC104815031 LOC104815119 LOC104815359 LOC104815396 LOC104815484 LOC104815583 LOC104815629 LOC104815644 LOC104815983
LOC104816082 LOC104816101 LOC104816196 LOC104816207 LOC104816293 LOC104816377 LOC104816534 LOC104816655 LOC104816909 LOC104817036 LOC104817173 LOC104817235 LOC104817268 LOC104817281 LOC104817606 LOC104817622 LOC104817693 LOC104817705 LOC104817927 LOC104818222 LOC104818298 LOC104818622 LOC104818670 LOC104818715 LOC104818866
LOC104818867 LOC104819098 LOC104819179 LOC104819343 LOC104819441 LOC104819507 LOC104819513 LOC104819535 LOC104819579 LOC104819800 LOC104819805 LOC104819822 LOC104819849 LOC104819972 LOC104820097 LOC104820275 LOC104820340 LOC104820531 LOC104820785 LOC104820990 LOC104821086 LOC104821210 LOC104821250 LOC104821447 LOC104821545
LOC104821595 LOC104821801 LOC104821922 LOC104821932 LOC104821950 LOC104822079 LOC104822086 LOC104822288 LOC104822330 LOC104822466 LOC104822612 LOC104822656 LOC104822753 LOC104822809 LOC104822994 LOC104823040 LOC104823046 LOC104823150 LOC104823208 LOC104823324 LOC104823332 LOC104823397 LOC104823404 LOC104823486 LOC104823683
LOC104823686 LOC104823815 LOC104823993 LOC104824189 LOC104824303 LOC104824376 LOC104824450 LOC104824465 LOC104824736 LOC104824761 LOC104825001 LOC104825007 LOC104825219 LOC104825471 LOC104825516 LOC104825546 LOC104825563 LOC104825579 LOC104825860 LOC104825943 LOC104826168 LOC104826180 LOC104826212 LOC104826247 LOC104826302
LOC104826334 LOC104826362 LOC104826493 LOC104826645 LOC104826717 LOC104826751 LOC104826752 LOC104826920 LOC104826936 LOC104827026 LOC104827056 LOC104827131 LOC104827133 LOC104827173 LOC104827228 LOC104827254 LOC104827492 LOC104827524 LOC104827641 LOC104827730 TRNAE-CUC TRNAF-GAA TRNAG-UCC TRNAK-CUU TRNAL-AAG
TRNAL-CAG TRNAP-UGG TRNAR-ACG TRNAV-AAC TRNAW-CCA
